Nucleotide excision repair - Hydractinia symbiolongicarpus
KEGG pathway hsy03420
Organism: Hydractinia symbiolongicarpus (Eukaryotes > Animals > other Eumetazoa > Cnidarians)
The steps and any description are KEGG's general ones. This genome's genes are matched to them by orthology.
Class: Genetic Information Processing > Replication and repair

Nucleotide excision repair (NER) is a mechanism to recognize and repair bulky DNA damage caused by compounds, environmental carcinogens, and exposure to UV-light. In humans hereditary defects in the NER pathway are linked to at least three diseases: xeroderma pigmentosum (XP), Cockayne syndrome (CS), and trichothiodystrophy (TTD). The repair of damaged DNA involves at least 30 polypeptides within two different sub-pathways of NER known as transcription-coupled repair (TCR-NER) and global genome repair (GGR-NER). TCR refers to the expedited repair of lesions located in the actively transcribed strand of genes by RNA polymerase II (RNAP II). In GGR-NER the first step of damage recognition involves XPC-hHR23B complex together with XPE complex (in prokaryotes, uvrAB complex). The following steps of GGR-NER and TCR-NER are similar.

Genes
- 130635979: cyclin-dependent kinase 7-like isoform X1 [K02202; EC 2.7.11.22, 2.7.11.23]
- 130637401: cyclin-dependent kinase 7-like [K02202; EC 2.7.11.22, 2.7.11.23]
- 130635783: DNA polymerase epsilon catalytic subunit A-like [K02324; EC 2.7.7.7]
- 130635796: DNA polymerase epsilon catalytic subunit A-like [K02324; EC 2.7.7.7]
- 130646957: DNA polymerase epsilon subunit 2-like [K02325; EC 2.7.7.7]
- 130630361: DNA polymerase delta catalytic subunit-like [K02327; EC 2.7.7.7]
- 130649574: DNA polymerase delta subunit 2 [K02328]
- 130636075: DNA-directed RNA polymerase II subunit RPB1-like [K03006; EC 2.7.7.6]
- 130636106: DNA-directed RNA polymerase II subunit RPB11 [K03008]
- 130645767: DNA-directed RNA polymerase II subunit RPB2 [K03010; EC 2.7.7.6]
- 130642018: DNA-directed RNA polymerase II subunit RPB4 [K03012]
- 130628818: DNA-directed RNA polymerases I, II, and III subunit RPABC1 [K03013]
- 130629690: DNA-directed RNA polymerase II subunit RPB7 [K03015]
- 130636494: DNA-directed RNA polymerases I, II, and III subunit RPABC3 [K03016]
- 130656641: DNA-directed RNA polymerase II subunit RPB9 [K03017]
- 130613149: transcription initiation factor TFIIH subunit 1 [K03141]
- 130641648: transcription initiation factor TFIIH subunit 2 [K03142]
- 130622498: transcription initiation factor TFIIH subunit 3 [K03143]
- 130612510: general transcription factor IIH subunit 4-like [K03144]
- 130636237: DNA polymerase delta subunit 3-like [K03504]
- 130630680: DNA polymerase epsilon subunit 4-like [K03506; EC 2.7.7.7]
- 130655383: RING-box protein 1 [K03868; EC 2.3.2.32]
- 130630634: proliferating cell nuclear antigen [K04802]
- 130645424: cyclin H [K06634]
- 130623862: replication protein A 70 kDa DNA-binding subunit-like [K07466]
- 130641952: DNA excision repair protein ERCC-8 [K10570]
- 130635952: cullin 4 [K10609]
- 130662353: DNA damage-binding protein 1 [K10610]
- 130655228: replication factor A2 [K10739]
- 130656455: replication factor A3 [K10740]
- 130648695: DNA ligase 1-like isoform X1 [K10747; EC 6.5.1.1, 6.5.1.6, 6.5.1.7]
- 130647336: replication factor C subunit 1-like [K10754]
- 130623500: replication factor C subunit 5-like [K10756]
- 130625817: xeroderma pigmentosum group C-complementing protein [K10838]
- 130629557: UV excision repair protein RAD23 [K10839]
- 130636238: centrin-2 [K10840]
- 130662410: DNA excision repair protein ERCC-6 [K10841]
- 130657466: CDK-activating kinase assembly factor MAT1 [K10842]
- 130622656: general transcription and DNA repair factor IIH helicase subunit XPB-like [K10843; EC 5.6.2.4]
- 130656380: general transcription and DNA repair factor IIH helicase subunit XPD-like isoform X1 [K10844; EC 5.6.2.3]
- 130630990: DNA-repair protein complementing XP-A cells [K10847]
- 130653933: DNA excision repair protein ERCC-4 [K10848; EC 3.1.-.-]
- 130649060: DNA excision repair protein ERCC-1 [K10849]
- 130657507: UV-stimulated scaffold protein A [K23720]
